Phosphatidylethanolamine biosynthesis in Origma solitaria

Class: Phospholipid metabolism. Proteins placed by automatic annotation (unreviewed entries).

Other members. Genes: Pisd (ORISOL_R10626, A0A7K6DIJ8), Pcyt2 (ORISOL_R12191, A0A7K6DSN9)
